Oxidative phosphorylation in Paenibacillus lycopersici

Class: Energy metabolism. Proteins placed by automatic annotation (unreviewed entries).

Member: cytochrome-c oxidase (EC 7.1.1.9). Genes: ctaD (GXP70_06135, A0A6C0FU77)
  4 Fe(II)-[cytochrome c] + O2 + 8 H(+)(in) = 4 Fe(III)-[cytochrome c] + 2 H2O + 4 H(+)(out) [RHEA:11436]
